indole-3-acetate biosynthesis II

Organism: Zea mays CML228
Source: MaizeGDB_E2P2_CML228 E2P2 pathway table (computationally predicted pathway/genome database)

Identifier: PWY-581
Synonyms: auxin biosynthesis; indole-3-acetic acid biosynthesis; IAA de novo synthesis; IAA biosynthesis II
Pathway class: Auxin Biosynthesis
Linked pathways: (1S,2R)-1-C-(indol-3-yl)glycerol 3-phosphate -> L-tryptophan biosynthesis
Evidence in the reference record: experimental
References: PMID 18394997, 18394996, 11209081, 11069706, 8234297

Summary (from the reference record of this pathway):
The phytohormone family of auxins regulates many plant biological processes including cell division, elongation, differentiation, root initiation, tropic responses, flowering, fruit ripening, and senescence [PMID 15749753]. Indole-3-acetic acid (IAA) is the most abundant natural plant auxin. Several tryptophan-dependent pathways have been proposed for the biosynthesis of IAA in plants over the years. While it is now believed that the main pathway consists of only two steps (see indole-3-acetate biosynthesis I), this diagram describes the various other proposals and observations. In addition, acumulation of IAA in Arabidopsis mutants which have tryptophan synthesis blocked at different steps suggests that IAA can be synthesized by a tryptophan independent route. Indole-3-glycerol phosphate is the branching point of the tryptophan independent route [PMID 8234297, 11069706]. IAA can be conjugated to a number of amino acids and other functional groups (see superpathway of indole-3-acetate conjugate biosynthesis). In some cases, these conjugates can be cleaved to release free IAA as well (see indole-3-acetate activation I and indole-3-acetate activation II). Some bacterial plant pathogens, such as Agrobacteria, which carry IAA biosynthesis enzymes on the Ti-plasmid, also produce IAA in a different pathway. One such pathway includes the connversion of tryptophan to indoleacetamide (IAM) and then to IAA through the activity of an IAM hydrolase (see indole-3-acetate biosynthesis III (bacteria) and indole-3-acetate biosynthesis IV (bacteria)). Although the full bacterial pathway is not present in plants, IAM and IAM hydrolase activity have been detected in Arabidopsis thaliana and a number of other plant species, including rice, wheat, and pea (see references in [PMID 17555521].

Reactions in order:
1. L-tryptophan + H+ => tryptamine + CO2 (EC 4.1.1.28, 4.1.1.105; AROMATIC-L-AMINO-ACID-DECARBOXYLASE-RXN)
   no enzyme is linked to this step in the database
2. tryptamine + dioxygen + NADPH => N-hydroxyl-tryptamine + H2O + NADP+ (RXN-1405)
   no enzyme is linked to this step in the database
3. N-hydroxyl-tryptamine + an oxidized electron carrier => (E)-indol-3-ylacetaldoxime + a reduced two electron carrier (RXN-1406)
   no enzyme is linked to this step in the database
   follows step 6
4. L-tryptophan + dioxygen + NADPH => N-hydroxy-L-tryptophan + NADP+ + H2O (RXN-12061)
   no enzyme is linked to this step in the database
5. N-hydroxy-L-tryptophan + dioxygen + NADPH + H+ => N,N-dihydroxy-L-tryptophan + NADP+ + H2O (RXN-12062)
   no enzyme is linked to this step in the database
6. H+ + N,N-dihydroxy-L-tryptophan => (E)-indol-3-ylacetaldoxime + CO2 + H2O (RXN-12063; spontaneous)
   follows step 3
7. (E)-indol-3-ylacetaldoxime => (indole-3-yl)acetonitrile + H2O (EC 4.99.1.6; RXN-1403)
   no enzyme is linked to this step in the database
   follows step 3
8. (indole-3-yl)acetonitrile + H2O => (indol-3-yl)acetamide (EC 4.2.1.84; RXN-7567)
   no enzyme is linked to this step in the database
9. (indol-3-yl)acetamide + H2O => (indol-3-yl)acetate + ammonium (EC 3.5.1.4; RXNN-404)
   enzyme: amidase, encoded by Zm00022ab054980, Zm00022ab110870, Zm00022ab219080, Zm00022ab259340
10. (indole-3-yl)acetonitrile + 2 H2O => (indol-3-yl)acetate + ammonium (EC 3.5.5.1; RXN-1404)
   enzyme: nitrilase, encoded by Zm00022ab187570, Zm00022ab252120, Zm00022ab415630, Zm00022ab448390, Zm00022ab448400
   follows step 7
11. L-tryptophan + pyruvate <=> L-alanine + (indol-3-yl)pyruvate (EC 2.6.1.99; RXN-10139)
   enzyme: L-tryptophan--pyruvate aminotransferase, encoded by Zm00022ab050290, Zm00022ab123840, Zm00022ab342820
12. L-tryptophan + 2-oxoglutarate <=> (indol-3-yl)pyruvate + L-glutamate (EC 2.6.1.27; TRYPTOPHAN-AMINOTRANSFERASE-RXN)
   enzyme: tryptophan transaminase, encoded by Zm00022ab050290, Zm00022ab123840, Zm00022ab124400, Zm00022ab138740, Zm00022ab286650, Zm00022ab288060, Zm00022ab342520, Zm00022ab342820
13. (indol-3-yl)pyruvate + NADPH + dioxygen + H+ => (indol-3-yl)acetate + CO2 + NADP+ + H2O (EC 1.14.13.168; RXNDQC-2)
   enzyme: indole-3-pyruvate monooxygenase, encoded by Zm00022ab004950, Zm00022ab031420, Zm00022ab032180, Zm00022ab089820, Zm00022ab097640, Zm00022ab098880, Zm00022ab098890, Zm00022ab120950, Zm00022ab136780, Zm00022ab155640, Zm00022ab160050, Zm00022ab170200, Zm00022ab170210, Zm00022ab269520, Zm00022ab311510, Zm00022ab314150, Zm00022ab338880, Zm00022ab368490, Zm00022ab401470, Zm00022ab415490, Zm00022ab425940
   follows step 11

Genes (38): Zm00022ab054980, Zm00022ab110870, Zm00022ab219080, Zm00022ab259340, Zm00022ab187570, Zm00022ab252120, Zm00022ab415630, Zm00022ab448390, Zm00022ab448400, Zm00022ab050290, Zm00022ab123840, Zm00022ab342820, Zm00022ab124400, Zm00022ab138740, Zm00022ab286650, Zm00022ab288060, Zm00022ab342520, Zm00022ab004950, Zm00022ab031420, Zm00022ab032180, Zm00022ab089820, Zm00022ab097640, Zm00022ab098880, Zm00022ab098890, Zm00022ab120950, Zm00022ab136780, Zm00022ab155640, Zm00022ab160050, Zm00022ab170200, Zm00022ab170210, Zm00022ab269520, Zm00022ab311510, Zm00022ab314150, Zm00022ab338880, Zm00022ab368490, Zm00022ab401470, Zm00022ab415490, Zm00022ab425940
